Organism: Litoreibacter ponti. Proteins placed by automatic annotation (unreviewed entries).

Sub-pathway: protein N(6)-(lipoyl)lysine from octanoyl-[acyl-carrier-protein]
Step 1 of 2: lipoyl(octanoyl) transferase (EC 2.3.1.181). Genes: lipB (C8N43_1002, A0A2T6BJW2)
  octanoyl-[ACP] + L-lysyl-[protein] = N(6)-octanoyl-L-lysyl-[protein] + holo-[ACP] + H(+) [RHEA:17665]
Step 2 of 2: lipoyl synthase (EC 2.8.1.8). Genes: lipA (C8N43_0445, A0A2T6BIB6)
  [[Fe-S] cluster scaffold protein carrying a second [4Fe-4S](2+) cluster] + N(6)-octanoyl-L-lysyl-[protein] + 2 oxidized [2Fe-2S]-[ferredoxin] + 2 S-adenosyl-L-methionine + 4 H(+) = [[Fe-S] cluster scaffold protein] + N(6)-[(R)-dihydrolipoyl]-L-lysyl-[protein] + 4 Fe(3+) + 2 hydrogen sulfide + 2 5'-deoxyadenosine + 2 L-methionine + 2 reduced [2Fe-2S]-[ferredoxin] [RHEA:16585]

Pathway: protein lipoylation via endogenous pathway (protein modification) in Litoreibacter ponti.
